EMBL GEMs Janibacter anophelis NBRC 107843: Glyoxylate and dicarboxylate metabolism
Organism: Janibacter anophelis NBRC 107843
3 reactions and 4 genes.
The model file names no subsystems; reactions are grouped by the subsystem or pathway that their identifiers have in BiGG, VMH, KEGG or MetaCyc, so a group may be only a fragment of its pathway.

1. Glycolate oxidase, EC 1.1.3.15
   Glycolate + O2 -> Glyoxylate + Hydrogen peroxide  (cytosol)
   Genes: WP_068319115.1 or WP_084360212.1

2. Glyoxylate oxidase
   Glyoxylate + H2O + NAD+ -> 2 H+ + NADH + Oxalate  (cytosol)
   Genes: WP_068311755.1 or WP_068318754.1

3. Serine-glyoxilate aminotransferase, EC 2.6.1.45
   Glyoxylate + L-Serine <-> Glycine + Hydroxypyruvate  (cytosol)

Genes: WP_068311755.1, WP_068318754.1, WP_068319115.1, WP_084360212.1